Lipoprotein biosynthesis (diacylglyceryl transfer) in Phocicoccus pinnipedialis

Class: Protein modification. Proteins placed by automatic annotation (unreviewed entries).

Member: phosphatidylglycerol--prolipoprotein diacylglyceryl transferase (EC 2.5.1.145). Genes: lgt (JEOPIN946_00105, A0A6V7R2N3)
  L-cysteinyl-[prolipoprotein] + a 1,2-diacyl-sn-glycero-3-phospho-(1'-sn-glycerol) = an S-1,2-diacyl-sn-glyceryl-L-cysteinyl-[prolipoprotein] + sn-glycerol 1-phosphate + H(+) [RHEA:56712]
